Organism: Hyphomonas hirschiana VP5. Proteins placed by automatic annotation (unreviewed entries).

Member: 3-hydroxyacyl-CoA dehydrogenase (EC 1.1.1.35). Genes: HHI_01870 (A0A059G076)
  a (3S)-3-hydroxyacyl-CoA + NAD(+) = a 3-oxoacyl-CoA + NADH + H(+) [RHEA:22432]
Other members. Genes: HHI_08793 (A0A059FW24), HHI_00365 (A0A059G039)

Pathway: fatty acid beta-oxidation (lipid metabolism) in Hyphomonas hirschiana VP5.
